One subsystem of Path2Models BMID000000141089, a genome-scale metabolic model of Pyrobaculum neutrophilum (strain DSM 2338 / JCM 9278 / V24Sta): 22 reactions and 20 genes.
The model assigns no subsystems; reactions are grouped by the KEGG pathway of their KEGG reaction, so a group may be only a fragment of its pathway. Arrows are two-way because the pipeline did not curate directions.

reaction | equation | compartment | EC | gene rule | PMID
5-phosphoribosylamine:diphosphate phospho-alpha-D-ribosyltransferase (glutamate-amidating) | H2O + L-glutamine zwitterion + 5-phosphoribosyl diphosphate <-> diphosphate(3-) + 5-phosphonato-D-ribosylaminium(1-) + L-glutamate | intracellular | 2.4.2.14 | TNEU_RS09625 or TNEU_RS09660 | -
hydrogen-carbonate:L-glutamine amido-ligase (ADP-forming, carbamate-phosphorylating) | H2O + 2 ATP + L-glutamine zwitterion + bicarbonate <-> 2 H(+) + carbamoyl phosphate(2-) + 2 ADP + L-glutamate + phosphate | intracellular | 6.3.5.5 | carA or carB | -
carbamoyl-phosphate:L-aspartate carbamoyltransferase | H(+) + N-carbamoyl-L-aspartate(2-) + phosphate <-> carbamoyl phosphate(2-) + L-aspartate(1-) | intracellular | 2.1.3.2 | pyrB or pyrI | -
IMP:L-aspartate ligase (GDP-forming) | H(+) + IMP(2-) + L-aspartate(1-) + GTP <-> 2 H(+) + GDP(2-) + N(6)-(1,2-dicarboxylatoethyl)-AMP(4-) + phosphate | intracellular | 6.3.4.4 | TNEU_RS00735 | -
N6-(1,2-dicarboxyethyl)AMP AMP-lyase (fumarate-forming) | AMP + fumarate(2-) <-> N(6)-(1,2-dicarboxylatoethyl)-AMP(4-) | intracellular | 4.3.2.2 | purB | -
L-aspartate:L-glutamine amido-ligase (AMP-forming) | H2O + ATP + L-glutamine zwitterion + L-aspartate(1-) <-> H(+) + diphosphate(3-) + AMP + L-asparagine zwitterion + L-glutamate | intracellular | 6.3.5.4 | TNEU_RS02630 or TNEU_RS08740 | -
L-aspartate:ammonia ligase (AMP-forming) | H(+) + diphosphate(3-) + AMP + L-asparagine zwitterion <-> NH4(+) + ATP + L-aspartate(1-) | intracellular | 6.3.1.1, 6.3.5.4 | TNEU_RS02630 | -
L-Aspartate:2-oxoglutarate aminotransferase | oxaloacetate + L-glutamate <-> 2-oxoglutarate + L-aspartate(1-) | intracellular | 2.6.1.1 | TNEU_RS04060 or TNEU_RS07115 | -
L-Glutamate:NADP+ oxidoreductase (transaminating) | H(+) + 2-oxoglutarate + L-glutamine zwitterion + NADPH <-> NADP(+) + 2 L-glutamate | intracellular | 1.4.1.13 | TNEU_RS08740 or TNEU_RS04060 or TNEU_RS06560 or TNEU_RS07115 or TNEU_RS02630 | -
L-glutamate:NAD+ oxidoreductase (transaminating) | H(+) + NADH(2-) + 2-oxoglutarate + L-glutamine zwitterion <-> NAD(+) + 2 L-glutamate | intracellular | 1.4.1.14 | TNEU_RS08740 or TNEU_RS04060 or TNEU_RS06560 or TNEU_RS07115 or TNEU_RS02630 | -
L-glutamate:NAD+ oxidoreductase (deaminating) | H2O + NAD(+) + L-glutamate <-> H(+) + NADH(2-) + NH4(+) + 2-oxoglutarate | intracellular | 1.4.1.2, 1.4.1.3, 1.4.1.4 | TNEU_RS06560 or TNEU_RS04060 or TNEU_RS07115 or TNEU_RS08740 | -
L-Glutamate:NADP+ oxidoreductase (deaminating) | H2O + NADP(+) + L-glutamate <-> H(+) + NH4(+) + 2-oxoglutarate + NADPH | intracellular | 1.4.1.13, 1.4.1.2, 1.4.1.3, 1.4.1.4 | TNEU_RS06560 or TNEU_RS04060 or TNEU_RS07115 or TNEU_RS08740 | -
4-aminobutanoate:2-oxoglutarate aminotransferase | 4-oxobutanoate + L-glutamate <-> 4-aminobutanoate + 2-oxoglutarate | intracellular | 2.6.1.19 | TNEU_RS03805 | -
4-aminobutyrate transaminase (pyruvate dependent) | 4-oxobutanoate + L-alanine zwitterion <-> 4-aminobutanoate + pyruvate | intracellular | 2.6.1.-, 2.6.1.96 | TNEU_RS03805 | -
L-Alanine:2-oxoglutarate aminotransferase | pyruvate + L-glutamate <-> 2-oxoglutarate + L-alanine zwitterion | intracellular | 2.6.1.2 | TNEU_RS04060 or TNEU_RS07115 | -
L-Glutamate:ammonia ligase (ADP-forming) | H(+) + L-glutamine zwitterion + ADP + phosphate <-> NH4(+) + ATP + L-glutamate | intracellular | 6.3.1.2 | TNEU_RS02270 | -
L-glutamine:D-fructose-6-phosphate isomerase (deaminating) | L-glutamine zwitterion + beta-D-fructofuranose 6-phosphate(2-) <-> 2-ammonio-2-deoxy-D-glucopyranose 6-phosphate(1-) + L-glutamate | intracellular | 2.6.1.16 | glmS or cobB or cobB | -
L-Glutamine amidohydrolase | H2O + L-glutamine zwitterion <-> NH4(+) + L-glutamate | intracellular | 1.4.1.13, 1.4.7.1, 3.5.1.2, 3.5.1.38, 4.3.3.6, 6.3.5.4, 6.3.5.5 | TNEU_RS02270 | -
L-Asparagine amidohydrolase | NH4(+) + L-aspartate(1-) <-> L-asparagine zwitterion + H2O | intracellular | 3.5.1.1, 3.5.1.38, 3.5.5.4 | TNEU_RS02630 | -
Carbon-dioxide:ammonia ligase (ADP-forming,carbamate-phosphorylating) | 3 H(+) + carbamoyl phosphate(2-) + 2 ADP + phosphate <-> CO(2) + NH4(+) + H2O + 2 ATP | intracellular | 6.3.4.16 | TNEU_RS03235 | -
L-Citrulline:L-aspartate ligase (AMP-forming) | H(+) + diphosphate(3-) + AMP + (N(omega)-L-arginino)succinate(1-) <-> L-citrulline zwitterion + ATP + L-aspartate(1-) | intracellular | 6.3.4.5 | TNEU_RS09275 | -
2-(Nomega-L-arginino)succinate arginine-lyase (fumarate-forming) | L-argininium(1+) + fumarate(2-) <-> (N(omega)-L-arginino)succinate(1-) | intracellular | 4.3.2.1 | TNEU_RS09270 | -

Genes: TNEU_RS09625, TNEU_RS09660, purB, TNEU_RS00735, carA, carB, pyrB, pyrI, TNEU_RS02630, TNEU_RS08740, TNEU_RS04060, TNEU_RS07115, TNEU_RS09275, TNEU_RS09270, TNEU_RS06560, TNEU_RS03805, TNEU_RS02270, glmS, cobB, TNEU_RS03235

Subsystem: Alanine, aspartate and glutamate metabolism